Organism: Chlamydomonas reinhardtii
Source: ChlamyCyc 9.0 (computationally predicted pathway/genome database)

Reaction steps:
1. an acyl-CoA + sn-glycerol 3-phosphate => a 1-acyl-sn-glycerol 3-phosphate + coenzyme A (EC 2.3.1.15)
   enzyme: acyl-CoA:sn-glycerol-3-phosphate 1-O-acyltransferase, encoded by Cre06.g273250, Cre02.g143000; evidence: computational
2. an acyl-CoA + a 1-acyl-sn-glycerol 3-phosphate => a 1,2-diacyl-sn-glycerol 3-phosphate + coenzyme A (EC 2.3.1.51)
   enzyme: acyl-CoA:1-acyl-sn-glycerol-3-phosphate 2-O-acyltransferase, encoded by Cre09.g402404, Cre06.g289800, Cre01.g000300, Cre17.g738350, Cre09.g398289; evidence: computational
3. a 1,2-diacyl-sn-glycerol 3-phosphate + H2O => a 1,2-diacyl-sn-glycerol + phosphate (EC 3.1.3.4)
   enzyme: phosphatidate phosphatase, encoded by Cre16.g673553, Cre06.g295250, Cre12.g506600, Cre05.g230900, Cre03.g150050, Cre06.g272400; evidence: computational
4. a 1,2-diacyl-sn-glycerol + a 1,2-diacyl-3-O-(β-D-galactopyranosyl)-sn-glycerol => a triacyl-sn-glycerol + a mono-β-D-galactosylacylglycerol (EC 2.3.1)
   enzyme: galactolipid:diacylglycerol acyltransferase, encoded by PDAT1 (Cre02.g106400); evidence: experimental, PMID 23012436
5. a 1,2-diacyl-sn-glycerol + a phospholipid => a triacyl-sn-glycerol + a lyso-phospholipid (EC 2.3.1.158)
   enzyme: Phospholipid:diacylglycerol acyltransferase, encoded by Cre02.g079003, Cre02.g079050, Cre12.g557750, Cre02.g106400, Cre06.g299050, Cre09.g386912; evidence: computational
   enzyme: Phospholipid:diacylglycerol acyltransferase, encoded by PDAT1 (Cre02.g106400); evidence: experimental, PMID 23012436
   follows step 3
6. 2 1,2-diacyl-sn-glycerol <=> a triacyl-sn-glycerol + a 2-acylglycerol (EC 2.3.1)
   enzyme: diacylglycerol transacylase, encoded by PDAT1 (Cre02.g106400); evidence: experimental, PMID 23012436
   follows step 3
7. an acyl-CoA + a 1,2-diacyl-sn-glycerol => a triacyl-sn-glycerol + coenzyme A (EC 2.3.1.20)
   enzyme: acyl-CoA:diacylglycerol acyltransferase, encoded by Cre12.g557750, Cre01.g045903, Cre08.g377300, Cre08.g365950, Cre12.g521650, Cre03.g205050; evidence: computational
   follows step 3

Genes (25): Cre06.g273250, Cre02.g143000, Cre09.g402404, Cre06.g289800, Cre01.g000300, Cre17.g738350, Cre09.g398289, Cre16.g673553, Cre06.g295250, Cre12.g506600, Cre05.g230900, Cre03.g150050, Cre06.g272400, PDAT1, Cre02.g079003, Cre02.g079050, Cre12.g557750, Cre02.g106400, Cre06.g299050, Cre09.g386912, Cre01.g045903, Cre08.g377300, Cre08.g365950, Cre12.g521650, Cre03.g205050

Pathway name: triacylglycerol biosynthesis (Chlamydomonas)

Identifier: PWYIO2-7
Synonyms: triglyceride biosynthesis; TAG biosynthesis
Pathway class: Fatty Acid and Lipid Biosynthesis
Evidence: experimental
References: PMID 23012436

Summary:
Triacylglycerol (TAG) is the major lipid reserve in plants and animals. Many unicellular microalgae also accumulate large amounts of TAG under unfavorable environmental or cultural conditions. This phenomenon makes microalgae a hot target for metabolic engineering for biofuel production. In Chlamydomonas, TAG is formed from diacylglycerol (DAG) with the following possible acyl donors:

1) acyl-CoA (this path is known as the Kennedy pathway which is catalyzed by a DAG acyltransferase; also reported in yeasts, plants and mammals)

2) phospholipids (catalyzed by a phospholipid:DAG acyltransferase; also reported in yeasts and plants) 

3) another molecule of DAG (catalyzed by a DAG:DAG transacylase; also reported in plants and mammals)

4) galactolipids (catalyzed by a galactolipid:DAG acyltransferase; has not been reported anywhere else besides Chlamydomonas) 

The Chlamydomonas phospholipid:DAG acyltransferase (PDAT) is a multifunction enzyme [PMID 23012436]. In addition to its typical PDAT activity, the enzyme also used monogalactosyldiacylglycerol (a major galactolipid of chloroplast membranes) and DAG as acyl donors in TAG synthesis.
